Protein lipoylation via endogenous pathway in Sphingomonas chungangi

Class: Protein modification. Proteins placed by automatic annotation (unreviewed entries).

Sub-pathway: protein N(6)-(lipoyl)lysine from octanoyl-[acyl-carrier-protein]
Step 1 of 2: lipoyl(octanoyl) transferase (EC 2.3.1.181). Genes: lipB (HZF05_17465, A0A838LAK4)
  octanoyl-[ACP] + L-lysyl-[protein] = N(6)-octanoyl-L-lysyl-[protein] + holo-[ACP] + H(+) [RHEA:17665]
Step 2 of 2: lipoyl synthase (EC 2.8.1.8). Genes: lipA (HZF05_16185, A0A838LA83)
  [[Fe-S] cluster scaffold protein carrying a second [4Fe-4S](2+) cluster] + N(6)-octanoyl-L-lysyl-[protein] + 2 oxidized [2Fe-2S]-[ferredoxin] + 2 S-adenosyl-L-methionine + 4 H(+) = [[Fe-S] cluster scaffold protein] + N(6)-[(R)-dihydrolipoyl]-L-lysyl-[protein] + 4 Fe(3+) + 2 hydrogen sulfide + 2 5'-deoxyadenosine + 2 L-methionine + 2 reduced [2Fe-2S]-[ferredoxin] [RHEA:16585]
